A KEGG organism pathway
Organism: Bacillus anthracis H9401 (Prokaryotes > Bacteria > Bacilli > Bacillus)
Projected from a reference pathway through KEGG orthologs, so not all of it need apply to this organism.

[Reactions]
  L-Tryptophan => L-Formylkynurenine. L-Tryptophan + Oxygen <=> L-Formylkynurenine (R00678, EC 1.13.11.11). Catalysed by tryptophan 2,3-dioxygenase: H9401_2622.
  L-Formylkynurenine => L-Kynurenine. L-Formylkynurenine + H2O <=> Formate + L-Kynurenine (R01959, EC 3.5.1.9). Catalysed by arylformamidase: H9401_2623.
  3-Hydroxy-L-kynurenine => 3-Hydroxyanthranilate. 3-Hydroxy-L-kynurenine + H2O <=> 3-Hydroxyanthranilate + L-Alanine (R02668, EC 3.7.1.3). Catalysed by kynureninase: H9401_2624.
  3-Hydroxyanthranilate => Cinnavalininate. 2 3-Hydroxyanthranilate + 4 Oxygen <=> Cinnavalininate + 2 Superoxide + 2 Hydrogen peroxide + 2 H+ (R02670, EC 1.11.1.6). Catalysed by catalase: H9401_0806, H9401_1093, H9401_2890, H9401_3018.
  Indole-3-acetaldehyde => Indole-3-acetate. Indole-3-acetaldehyde + NAD+ + H2O <=> Indole-3-acetate + NADH + H+ (R02678, EC 1.2.1.3). Catalysed by aldehyde dehydrogenase (NAD+): H9401_1211, H9401_2700, H9401_3432.
  L-Tryptophan => Indolepyruvate. L-Tryptophan + H2O + Oxygen <=> Indolepyruvate + Ammonia + Hydrogen peroxide (R00677, EC 1.4.3.2). Catalysed by L-amino-acid oxidase: H9401_1822, H9401_1917.
  (Indol-3-yl)acetamide => Indole-3-acetate. (Indol-3-yl)acetamide + H2O <=> Indole-3-acetate + Ammonia (R03096, EC 3.5.1.4). Catalysed by amidase: H9401_1819, H9401_1966, H9401_2471.
  L-Formylkynurenine => Formylanthranilate. L-Formylkynurenine + H2O <=> Formylanthranilate + L-Alanine (R03936, EC 3.7.1.3). Catalysed by kynureninase: H9401_2624.
  Formylanthranilate => Anthranilate. Formylanthranilate + H2O <=> Formate + Anthranilate (R00988, EC 3.5.1.9). Catalysed by arylformamidase: H9401_2623.
  L-Kynurenine => Anthranilate. L-Kynurenine + H2O <=> Anthranilate + L-Alanine (R00987, EC 3.7.1.3). Catalysed by kynureninase: H9401_2624.
  2-Oxoadipate => Glutaryl-CoA. 2-Oxoadipate + CoA + NAD+ <=> Glutaryl-CoA + CO2 + NADH + H+ (R01933, EC 1.2.1.-). Catalysed by dihydrolipoyl dehydrogenase: H9401_2643, H9401_3986, H9401_4181; 2-oxoglutarate dehydrogenase E2 component (dihydrolipoamide succinyltransferase): H9401_1192.
  Acetoacetyl-CoA => Acetyl-CoA. 2 Acetyl-CoA <=> CoA + Acetoacetyl-CoA (R00238, EC 2.3.1.9). Catalysed by acetyl-CoA C-acetyltransferase: H9401_3505, H9401_4041, H9401_5330.
  5-Hydroxy-N-formylkynurenine => 5-Hydroxykynurenine. 5-Hydroxy-N-formylkynurenine + H2O <=> 5-Hydroxykynurenine + Formate (R04911, EC 3.5.1.9). Catalysed by arylformamidase: H9401_2623.
  5-Hydroxyindoleacetaldehyde => 5-Hydroxyindoleacetate. 5-Hydroxyindoleacetaldehyde + NAD+ + H2O <=> 5-Hydroxyindoleacetate + H+ + NADH (R04903, EC 1.2.1.3). Catalysed by aldehyde dehydrogenase (NAD+): H9401_1211, H9401_2700, H9401_3432.
  Melatonin => 6-Hydroxymelatonin. Melatonin + [Reduced NADPH---hemoprotein reductase] + Oxygen <=> 6-Hydroxymelatonin + [Oxidized NADPH---hemoprotein reductase] + H2O (R03629, EC 1.14.14.1). Catalysed by cytochrome P450 / NADPH-cytochrome P450 reductase: H9401_3072.

Name of this pathway: Tryptophan metabolism - Bacillus anthracis H9401
KEGG pathway bax00380
Class: Metabolism > Amino acid metabolism
